EGFR tyrosine kinase inhibitor resistance - Gracilinanus agilis (agile gracile opossum)
KEGG pathway gas01521
Organism: Gracilinanus agilis (agile gracile opossum) (Eukaryotes > Animals > Mammals > Didelphimorphia)
Projected from a reference pathway through KEGG orthologs, so not all of it need apply to this organism.
Class: Human Diseases > Drug resistance: antineoplastic

EGFR is a tyrosine kinase that participates in the regulation of cellular homeostasis. EGFR also serves as a stimulus for cancer growth. EGFR gene mutations and protein overexpression, both of which activate down- stream pathways, are associated with cancers, especially lung cancer. Several tyrosine kinase inhibitor (TKI) therapies against EGFR are currently administered and are initially effective in cancer patients who have EGFR mutations or aberrant activation of EGFR. However, the development of TKI resistance is common and results in the recurrence of tumors. Studies over the last decade have identified mechanisms that drive resistance to EGFR TKI treatment. Most outstanding mechanisms are: the secondary EGFR mutation (T790M), activation of alternative pathways (c-Met, HGF, AXL), aberrance of the downstream pathways (K-RAS mutations, loss of PTEN), impairment of the EGFR-TKIs-mediated apoptosis pathway (BCL2-like 11/BIM deletion polymorphism), histologic transformation, etc.

Interactions and regulation (reference wiring, genes placed by orthology)
  EGF activates EGFR, the complex of ERBB2 + EGFR and the complex of EGFR + 123250360 [ERBB3]/123255401 [ERBB3].
  The complex of ERBB2 + EGFR activates JAK1/JAK2, SRC, GAB1, PLCG1/PLCG2 and SHC1 group (SHC1, SHC2, SHC3, SHC4).
  SRC activates STAT3 by phosphorylation.
  JAK1/JAK2 activates STAT3 by phosphorylation.
  STAT3 binds STAT3.
  GAB1 activates PIK3CD group (PIK3CD, PIK3CB, PIK3CA, PIK3R1, 123256513 [PIK3R1_2_3], 123256515 [PIK3R1_2_3]).
  PIK3CD group activates Phosphatidylinositol-3,4,5-trisphosphate.
  Phosphatidylinositol-3,4,5-trisphosphate activates AKT1/AKT2/AKT3.
  AKT1/AKT2/AKT3 activates MTOR by phosphorylation.
  AKT1/AKT2/AKT3 inhibits BAD, GSK3B and FOXO3 by phosphorylation.
  FOXO3 induces expression of BCL2L11.
  MTOR activates RPS6KB1/RPS6KB2 by phosphorylation.
  MTOR inhibits EIF4EBP1 by phosphorylation.
  RPS6KB1/RPS6KB2 activates RPS6/123251511 [RP-S6e].
  EIF4EBP1 inhibits EIF4E1B/EIF4E2/EIF4E.
  SHC1 group activates GRB2.
  GRB2 activates SOS2/SOS1.
  SOS2/SOS1 activates KRAS group (KRAS, NRAS, 123251828 [KRAS], 123232515 [NRAS]).
  KRAS group activates BRAF/RAF1/ARAF.
  BRAF/RAF1/ARAF activates MAP2K1/MAP2K2 by phosphorylation.
  MAP2K1/MAP2K2 activates MAPK3/MAPK1 by phosphorylation.
  MAPK3/MAPK1 inhibits BCL2L11 by phosphorylation.
  BCL2L11 activates BAX.
  BCL2L11 inhibits BCL2L1 and BCL2.
  BCL2L1 inhibits BAX.
  BCL2 inhibits BAX.
  PLCG1/PLCG2 activates Diacylglycerol.
  Diacylglycerol activates PRKCA group (PRKCA, PRKCB, 123254168 [PRKCG], 123255143 [PRKCG]).
  PRKCA group indirectly activates BRAF/RAF1/ARAF.
  EGFR activates JAK1/JAK2, SRC, GAB1, PLCG1/PLCG2 and SHC1 group.
  The complex of EGFR + 123250360 [ERBB3]/123255401 [ERBB3] activates JAK1/JAK2, SRC, GAB1, PLCG1/PLCG2 and SHC1 group.
  Gefitinib (JP19/USAN/INN) inhibits EGFR (this link is lost in the disease state).
  Erlotinib (INN) inhibits EGFR (this link is lost in the disease state).
  NRG1/NRG2 activates the complex of EGFR + 123250360 [ERBB3]/123255401 [ERBB3] and the complex of 123250360 [ERBB3]/123255401 [ERBB3] + ERBB2.
  The complex of 123250360 [ERBB3]/123255401 [ERBB3] + ERBB2 activates JAK1/JAK2, SRC, GAB1, PLCG1/PLCG2 and SHC1 group.
  PTEN inhibits Phosphatidylinositol-3,4,5-trisphosphate (this link is lost in the disease state).
  HGF activates the complex of MET + 123250360 [ERBB3]/123255401 [ERBB3] and MET.
  MET activates 123250360 [ERBB3]/123255401 [ERBB3] by phosphorylation.
  MET activates JAK1/JAK2, SRC, GAB1, PLCG1/PLCG2 and SHC1 group.
  The complex of MET + 123250360 [ERBB3]/123255401 [ERBB3] activates JAK1/JAK2, SRC, GAB1, PLCG1/PLCG2 and SHC1 group.
  IGF1 activates IGF1R.
  IGF1R activates JAK1/JAK2, SRC, GAB1, PLCG1/PLCG2 and SHC1 group.
  VEGFA activates KDR.
  KDR activates JAK1/JAK2, SRC, GAB1, PLCG1/PLCG2 and SHC1 group.
  PDGFA group (PDGFA, PDGFB, PDGFD, PDGFC) activates PDGFRA/PDGFRB.
  PDGFRA/PDGFRB activates JAK1/JAK2, SRC, GAB1, PLCG1/PLCG2 and SHC1 group.
  NF1 inhibits KRAS group (this link is lost in the disease state).
  FGF2 activates FGFR2/FGFR3.
  FGFR2/FGFR3 activates JAK1/JAK2, SRC, GAB1, PLCG1/PLCG2 and SHC1 group.
  GAS6 activates AXL.
  AXL activates JAK1/JAK2, SRC, GAB1, PLCG1/PLCG2 and SHC1 group.
  IL6 activates IL6R.
  IL6R activates JAK1/JAK2, SRC, GAB1, PLCG1/PLCG2 and SHC1 group.

Genes
  PIK3CD (123240288): phosphatidylinositol 4,5-bisphosphate 3-kinase catalytic subunit delta isoform [K00922; EC 2.7.1.153]
  PIK3CB (123242322): phosphatidylinositol 4,5-bisphosphate 3-kinase catalytic subunit beta isoform isoform X1 [K00922; EC 2.7.1.153]
  PIK3CA (123242831): phosphatidylinositol 4,5-bisphosphate 3-kinase catalytic subunit alpha isoform [K00922; EC 2.7.1.153]
  PTEN (123233053): phosphatidylinositol 3,4,5-trisphosphate 3-phosphatase and dual-specificity protein phosphatase PTEN [K01110; EC 3.1.3.16, 3.1.3.48, 3.1.3.67]
  PLCG1 (123237416): 1-phosphatidylinositol 4,5-bisphosphate phosphodiesterase gamma-1 isoform X1 [K01116; EC 3.1.4.11]
  BAD (123251373): bcl2-associated agonist of cell death [K02158]
  BAX (123242888): apoptosis regulator BAX isoform X1 [K02159]
  BCL2 (123238254): apoptosis regulator Bcl-2 [K02161]
  PIK3R1 (123236876): phosphatidylinositol 3-kinase regulatory subunit alpha isoform X1 [K02649]
  123256513: phosphoinositide-3-kinase regulatory subunit alpha/beta/delta [K02649]
  123256515: phosphoinositide-3-kinase regulatory subunit alpha/beta/delta [K02649]
  PRKCA (123245333): protein kinase C alpha type isoform X1 [K02677; EC 2.7.11.13]
  RPS6 (123231307): 40S ribosomal protein S6 [K02991]
  123251511: small subunit ribosomal protein S6e [K02991]
  GSK3B (123242376): glycogen synthase kinase-3 beta isoform X1 [K03083; EC 2.7.11.26]
  SOS2 (123233974): son of sevenless homolog 2 [K03099]
  SOS1 (123236829): son of sevenless homolog 1 isoform X1 [K03099]
  EIF4E1B (123235497): eukaryotic translation initiation factor 4E type 1B [K03259]
  EIF4E2 (123247585): eukaryotic translation initiation factor 4E type 2 isoform X1 [K03259]
  EIF4E (123251242): eukaryotic translation initiation factor 4E isoform X1 [K03259]
  EGF (123253141): pro-epidermal growth factor isoform X1 [K04357]
  PDGFA (123234190): platelet-derived growth factor subunit A isoform X1 [K04359]
  EGFR (123247456): epidermal growth factor receptor [K04361; EC 2.7.10.1]
  PDGFRA (123252399): platelet-derived growth factor receptor alpha [K04363; EC 2.7.10.1]
  GRB2 (123245523): growth factor receptor-bound protein 2 [K04364]
  BRAF (123249501): serine/threonine-protein kinase B-raf isoform X1 [K04365; EC 2.7.11.1]
  RAF1 (123239466): RAF proto-oncogene serine/threonine-protein kinase isoform X1 [K04366; EC 2.7.11.1]
  MAP2K1 (123238040): dual specificity mitogen-activated protein kinase kinase 1 [K04368; EC 2.7.12.2]
  MAP2K2 (123243007): dual specificity mitogen-activated protein kinase kinase 2 [K04369; EC 2.7.12.2]
  MAPK3 (123230857): mitogen-activated protein kinase 3 [K04371; EC 2.7.11.24]
  MAPK1 (123245714): mitogen-activated protein kinase 1 isoform X1 [K04371; EC 2.7.11.24]
  JAK2 (123230523): tyrosine-protein kinase JAK2 [K04447; EC 2.7.10.2]
  AKT1 (123237620): RAC-alpha serine/threonine-protein kinase [K04456; EC 2.7.11.1]
  AKT2 (123242998): RAC-beta serine/threonine-protein kinase isoform X1 [K04456; EC 2.7.11.1]
  AKT3 (123247425): RAC-gamma serine/threonine-protein kinase [K04456; EC 2.7.11.1]
  BCL2L1 (123237395): bcl-2-like protein 1 isoform X1 [K04570]
  RPS6KB1 (123245982): ribosomal protein S6 kinase beta-1 isoform X1 [K04688; EC 2.7.11.1]
  RPS6KB2 (123252917): ribosomal protein S6 kinase beta-2 [K04688; EC 2.7.11.1]
  STAT3 (123246960): signal transducer and activator of transcription 3 isoform X1 [K04692]
  IL6R (123245733): interleukin-6 receptor subunit alpha [K05055]
  ERBB2 (123245551): receptor tyrosine-protein kinase erbB-2 isoform X1 [K05083; EC 2.7.10.1]
  123250360: LOW QUALITY PROTEIN: receptor tyrosine-protein kinase erbB-3-like [K05084; EC 2.7.10.1]
  123255401: receptor tyrosine-protein kinase erbB-3-like [K05084; EC 2.7.10.1]
  IGF1R (123238083): insulin-like growth factor 1 receptor [K05087; EC 2.7.10.1]
  PDGFRB (123233823): platelet-derived growth factor receptor beta [K05089; EC 2.7.10.1]
  FGFR2 (123234272): fibroblast growth factor receptor 2 [K05093; EC 2.7.10.1]
  FGFR3 (123252878): fibroblast growth factor receptor 3 [K05094; EC 2.7.10.1]
  KDR (123252924): vascular endothelial growth factor receptor 2 [K05098; EC 2.7.10.1]
  MET (123250354): hepatocyte growth factor receptor [K05099; EC 2.7.10.1]
  AXL (123240875): tyrosine-protein kinase receptor UFO [K05115; EC 2.7.10.1]
  IL6 (123255152): interleukin-6 [K05405]
  VEGFA (123246427): vascular endothelial growth factor A [K05448]
  PDGFD (123241052): platelet-derived growth factor D isoform X1 [K05450]
  PDGFC (123252942): platelet-derived growth factor C [K05450]
  NRG1 (123252102): pro-neuregulin-1, membrane-bound isoform [K05455]
  NRG2 (123237550): LOW QUALITY PROTEIN: pro-neuregulin-2, membrane-bound isoform [K05456]
  IGF1 (123250427): insulin-like growth factor I isoform X1 [K05459]
  HGF (123249991): hepatocyte growth factor [K05460]
  GAS6 (123242606): growth arrest-specific protein 6 [K05464]
  SRC (123237408): proto-oncogene tyrosine-protein kinase Src isoform X1 [K05704; EC 2.7.10.2]
  PLCG2 (123237042): 1-phosphatidylinositol 4,5-bisphosphate phosphodiesterase gamma-2 [K05859; EC 3.1.4.11]
  SHC1 (123244440): SHC-transforming protein 1 isoform X1 [K06279]
  MTOR (123240305): serine/threonine-protein kinase mTOR [K07203; EC 2.7.11.1]
  EIF4EBP1 (123236992): eukaryotic translation initiation factor 4E-binding protein 1 [K07205]
  KRAS (123248684): GTPase KRas isoform X1 [K07827]
  123251828: GTPase KRas [K07827]
  123232515: GTPase NRas-like [K07828]
  NRAS (123247194): GTPase NRas [K07828]
  NF1 (123244367): neurofibromin [K08052]
  ARAF (123253593): serine/threonine-protein kinase A-Raf isoform X1 [K08845; EC 2.7.11.1]
  FOXO3 (123247693): forkhead box protein O3 [K09408]
  GAB1 (123253006): GRB2-associated-binding protein 1 [K09593]
  JAK1 (123245763): tyrosine-protein kinase JAK1 [K11217; EC 2.7.10.2]
  BCL2L11 (123236931): bcl-2-like protein 11 [K16341]
  PDGFB (123250075): platelet-derived growth factor subunit B [K17386]
  SHC2 (123256803): SHC-transforming protein 2 [K17447]
  SHC3 (123231336): LOW QUALITY PROTEIN: SHC-transforming protein 3 [K17448]
  SHC4 (123234105): SHC-transforming protein 4 [K17449]
  FGF2 (123251436): LOW QUALITY PROTEIN: fibroblast growth factor 2 [K18497]
  PRKCB (123231861): protein kinase C beta type isoform X1 [K19662; EC 2.7.11.13]
  123254168: protein kinase C gamma type-like [K19663; EC 2.7.11.13]
  123255143: protein kinase C gamma type-like [K19663; EC 2.7.11.13]
